# Protein biosynthesis > ribosome biogenesis > small ribosomal subunit (SSU) > SSU proteome > component RPS2

Organism: Cardamine hirsuta
Source: MapMan bin assignment (PLAZA 5.0)

Genes assigned to this bin (2):
- CARHR136930
- CARHR283890

Identifier: 17.1.3.1.2
Parent bin: Protein biosynthesis > ribosome biogenesis > small ribosomal subunit (SSU) > SSU proteome
